L-phenylalanine biosynthesis in Terrabacter aerolatus

Class: Amino-acid biosynthesis. Proteins placed by automatic annotation (unreviewed entries).

Sub-pathway: phenylpyruvate from prephenate
Step 1 of 1: prephenate dehydratase (EC 4.2.1.51). Genes: pheA (TAE01_03140, A0A512CWB7)
  prephenate + H(+) = 3-phenylpyruvate + CO2 + H2O [RHEA:21648]
